7-cyano-7-deazaguanine biosynthesis in Natrialba magadii ATCC 43099

Class: Purine metabolism. Proteins placed by automatic annotation (unreviewed entries).

Member: 7-carboxy-7-deazaguanine synthase (EC 4.3.99.3). Genes: queE (Nmag_2341, D3SXF4)
  6-carboxy-5,6,7,8-tetrahydropterin + H(+) = 7-carboxy-7-carbaguanine + NH4(+) [RHEA:27974]
Member: 7-cyano-7-deazaguanine synthase (EC 6.3.4.20). Genes: queC (Nmag_2342, D3SXF5)
  7-carboxy-7-carbaguanine + NH4(+) + 2 ATP = 7-cyano-7-carbaguanine + 2 AMP + 2 diphosphate + 2 H(+) [RHEA:27982]
